Phospholipid metabolism in Corynebacterium imitans

Class: Lipid metabolism. Proteins placed by automatic annotation (unreviewed entries).

Other members. Genes: CIMIT_07435 (A0A076NNC6)
